Organism: Xenorhabdus bovienii str. kraussei Quebec. Proteins placed by automatic annotation (unreviewed entries).

Sub-pathway: L-ornithine from N(2)-acetyl-L-ornithine (linear)
Step 1 of 1: acetylornithine deacetylase (EC 3.5.1.16). Genes: argE (XBKQ1_1110031, A0A077PCA2)
  N(2)-acetyl-L-ornithine + H2O = L-ornithine + acetate [RHEA:15941]

Sub-pathway: N(2)-acetyl-L-ornithine from L-glutamate
Step 1 of 4: amino-acid N-acetyltransferase (EC 2.3.1.1). Genes: argA (XBKQ1_2900020, A0A077P9F2)
  L-glutamate + acetyl-CoA = N-acetyl-L-glutamate + CoA + H(+) [RHEA:24292]
Step 2 of 4: acetylglutamate kinase (EC 2.7.2.8). Genes: argB (XBKQ1_1110033, A0A077PBG7)
  N-acetyl-L-glutamate + ATP = N-acetyl-L-glutamyl 5-phosphate + ADP [RHEA:14629]
Step 3 of 4: N-acetyl-gamma-glutamyl-phosphate reductase (EC 1.2.1.38). Genes: argC (XBKQ1_1110032, A0A077PC32)
  N-acetyl-L-glutamate 5-semialdehyde + phosphate + NADP(+) = N-acetyl-L-glutamyl 5-phosphate + NADPH + H(+) [RHEA:21588]
Step 4 of 4: acetylornithine transaminase (EC 2.6.1.11); succinyldiaminopimelate transaminase (EC 2.6.1.17). Genes: argM (XBKQ1_1850100, A0A077P423)
  N(2)-acetyl-L-ornithine + 2-oxoglutarate = N-acetyl-L-glutamate 5-semialdehyde + L-glutamate [RHEA:18049]
  N-succinyl-(2S,6S)-2,6-diaminopimelate + 2-oxoglutarate = (S)-2-succinylamino-6-oxoheptanedioate + L-glutamate [RHEA:11960]

Sub-pathway: carbamoyl phosphate from bicarbonate
Step 1 of 1: carbamoyl-phosphate synthase (glutamine-hydrolyzing) (EC 6.3.5.5). Genes: carA (XBKQ1_580033, A0A077PLP9)
  hydrogencarbonate + L-glutamine + 2 ATP + H2O = carbamoyl phosphate + L-glutamate + 2 ADP + phosphate + 2 H(+) [RHEA:18633]
  L-glutamine + H2O = L-glutamate + NH4(+) [RHEA:15889]
Step 1 of 1: carbamoyl-phosphate synthase (glutamine-hydrolyzing) (EC 6.3.5.5); carbamoyl-phosphate synthase (ammonia) (EC 6.3.4.16). Genes: carB (XBKQ1_580034, A0A077PLY7)
  hydrogencarbonate + L-glutamine + 2 ATP + H2O = carbamoyl phosphate + L-glutamate + 2 ADP + phosphate + 2 H(+) [RHEA:18633]
  hydrogencarbonate + NH4(+) + 2 ATP = carbamoyl phosphate + 2 ADP + phosphate + 2 H(+) [RHEA:18029]

Sub-pathway: L-arginine from L-ornithine and carbamoyl phosphate
Step 2 of 3: argininosuccinate synthase (EC 6.3.4.5). Genes: argG (XBKQ1_1110034, A0A077PF86)
  L-citrulline + L-aspartate + ATP = 2-(N(omega)-L-arginino)succinate + AMP + diphosphate + H(+) [RHEA:10932]
Step 3 of 3: argininosuccinate lyase (EC 4.3.2.1). Genes: argH (XBKQ1_1110035, A0A077P1Q4)
  2-(N(omega)-L-arginino)succinate = fumarate + L-arginine [RHEA:24020]

Not placed at a step:
Other members. Genes: argR (XBKQ1_760044, A0A077PM44)

Pathway: L-arginine biosynthesis (amino-acid biosynthesis) in Xenorhabdus bovienii str. kraussei Quebec.
